L-threonine degradation via oxydo-reductase pathway in Litorimonas taeanensis

Class: Amino-acid degradation. Proteins placed by automatic annotation (unreviewed entries).

Sub-pathway: glycine from L-threonine
Step 2 of 2: glycine C-acetyltransferase (EC 2.3.1.29). Genes: kbl (DES40_0613, A0A420WJV4)
  glycine + acetyl-CoA = (2S)-2-amino-3-oxobutanoate + CoA [RHEA:20736]
